5-phospho-alpha-D-ribose 1-diphosphate biosynthesis in Salmonella bongori serovar 66:z41:- str. SA19983605

Class: Metabolic intermediate biosynthesis. Proteins placed by automatic annotation (unreviewed entries).

Sub-pathway: 5-phospho-alpha-D-ribose 1-diphosphate from D-ribose 5-phosphate (route I)
Step 1 of 1: ribose-phosphate diphosphokinase (EC 2.7.6.1). Genes: prs (LFZ56_09670, A0A248KG76)
  D-ribose 5-phosphate + ATP = 5-phospho-alpha-D-ribose 1-diphosphate + AMP + H(+) [RHEA:15609]

Not placed at a step:
Member: phosphopentomutase (EC 5.4.2.7). Genes: deoB (LFZ56_18570, A0A248KCR0)
  alpha-D-ribose 1-phosphate = D-ribose 5-phosphate [RHEA:18793]
  2-deoxy-alpha-D-ribose 1-phosphate = 2-deoxy-D-ribose 5-phosphate [RHEA:27658]
